Molybdopterin biosynthesis in Marivivens niveibacter

Class: Cofactor biosynthesis. Proteins placed by automatic annotation (unreviewed entries).

Member: molybdopterin synthase (EC 2.8.1.12). Genes: BVC71_00605 (A0A251X0G3)
  2 [molybdopterin-synthase sulfur-carrier protein]-C-terminal-Gly-aminoethanethioate + cyclic pyranopterin phosphate + H2O = molybdopterin + 2 [molybdopterin-synthase sulfur-carrier protein]-C-terminal Gly-Gly + 2 H(+) [RHEA:26333]
Member: molybdopterin molybdotransferase (EC 2.10.1.1). Genes: BVC71_11720 (A0A251WW49)
  adenylyl-molybdopterin + molybdate = Mo-molybdopterin + AMP + H(+) [RHEA:35047]
Member: GTP 3',8-cyclase (EC 4.1.99.22). Genes: moaA (BVC71_12365, A0A251WWJ4)
  GTP + AH2 + S-adenosyl-L-methionine = (8S)-3',8-cyclo-7,8-dihydroguanosine 5'-triphosphate + 5'-deoxyadenosine + L-methionine + A + H(+) [RHEA:49576]
Member: cyclic pyranopterin monophosphate synthase (EC 4.6.1.17). Genes: moaC (BVC71_11715, A0A251WWF4)
  (8S)-3',8-cyclo-7,8-dihydroguanosine 5'-triphosphate = cyclic pyranopterin phosphate + diphosphate [RHEA:49580]
Other members. Genes: BVC71_00770 (A0A251X192)
